Organism: Tripterygium wilfordii
Source: MapMan bin assignment (PLAZA 5.0)

SulP family (16):
TWI12G1357, TWI12G0804, TWI63G0380, TWI56G1141, TWI74G0176, TWI75G0227, TWI63G0068, TWI18G0533, TWI34G0774, TWI09G1250, TWI12G0582, TWI79G1447, TWI18G0201, TWI12G0048, TWI75G1261, TWI38G1332

Metal cation transporter (6):
TWI09G0085, TWI09G1041, TWI18G0402, TWI36G0259, TWI53G1592, TWI60G1507

Potassium cation transporter (24):
TWI36G1658, TWI38G2076, TWI23G0993, TWI38G1941, TWI73G1166, TWI74G1265, TWI75G1040, TWI36G0124, TWI15G0431, TWI18G0148, TWI15G0942, TWI14G0312, TWI81G0462, TWI32G1234, TWI15G1110, TWI53G0953, TWI09G1163, TWI73G0100, TWI63G0347, TWI59G1273, TWI18G0237, TWI14G0572, TWI12G0800, TWI73G0065

NCS-1 family (1):
TWI74G0410

NCS-2 family (15):
TWI09G1345, TWI12G1340, TWI14G0812, TWI15G0698, TWI18G0482, TWI18G1461, TWI31G0620, TWI36G1685, TWI38G1384, TWI38G2063, TWI59G0784, TWI59G1041, TWI60G0521, TWI77G0096, TWI79G0349

AAAP family (56):
TWI09G0232, TWI09G0365, TWI09G0478, TWI09G0562, TWI09G1438, TWI12G0044, TWI12G0506, TWI12G0568, TWI12G0711, TWI12G1384, TWI14G0644, TWI15G0061, TWI18G0854, TWI18G1340, TWI23G0373, TWI31G0381, TWI31G1247, TWI32G0885, TWI34G0015, TWI34G0827, TWI34G1145, TWI34G1283, TWI34G1777, TWI36G0130, TWI36G0786,
TWI38G1268, TWI38G2064, TWI38G2204, TWI39G1069, TWI39G1300, TWI53G0577, TWI53G1684, TWI53G1779, TWI56G0430, TWI56G0699, TWI56G0759, TWI56G0881, TWI59G0225, TWI60G0419, TWI73G0926, TWI73G1225, TWI74G0001, TWI74G1618, TWI75G0508, TWI75G0733, TWI75G1316, TWI75G1469, TWI75G1495, TWI77G0295, TWI77G0985,
TWI79G0166, TWI79G0447, TWI79G0713, TWI79G0964, TWI79G1663, TWI81G1070

Family (20):
TWI09G0284, TWI09G0989, TWI23G1287, TWI31G0767, TWI32G1303, TWI34G0431, TWI34G0894, TWI34G1446, TWI38G0879, TWI53G1474, TWI59G1458, TWI60G0491, TWI60G1546, TWI63G0730, TWI73G0875, TWI75G0587, TWI75G1537, TWI79G0363, TWI79G1684, TWI81G0726

Borate transporter (7):
TWI09G1224 TWI18G0141 TWI23G0197 TWI32G0769 TWI34G0502 TWI39G1120 TWI59G0157

Proton:urea symporter (1):
TWI12G0750

Aromatic amino acid transporter (3):
TWI15G0175, TWI59G0614, TWI60G0184

Cation:chloride co-transporter (2):
TWI73G0281, TWI53G0160

MapMan bin: Solute transport > carrier-mediated transport > APC superfamily
Identifier: 24.2.3
Parent bin: Solute transport > carrier-mediated transport
Child terms with annotated genes: Solute transport > carrier-mediated transport > APC superfamily > SulP family (16); Solute transport > carrier-mediated transport > APC superfamily > metal cation transporter (NRAMP) (6); Solute transport > carrier-mediated transport > APC superfamily > potassium cation transporter (HAK/KUP/KT) (24); Solute transport > carrier-mediated transport > APC superfamily > NCS-1 family (1); Solute transport > carrier-mediated transport > APC superfamily > NCS-2 family (15); Solute transport > carrier-mediated transport > APC superfamily > AAAP family (56); Solute transport > carrier-mediated transport > APC superfamily > APC family (20); Solute transport > carrier-mediated transport > APC superfamily > borate transporter (BOR) (7); Solute transport > carrier-mediated transport > APC superfamily > proton:urea symporter (DUR) (1); Solute transport > carrier-mediated transport > APC superfamily > aromatic amino acid transporter (HAAAP) (3); Solute transport > carrier-mediated transport > APC superfamily > cation:chloride co-transporter (CCC) (2)
